Organism: Sterrhoptilus dennistouni. Proteins placed by automatic annotation (unreviewed entries).

Sub-pathway: GDP-L-fucose from GDP-alpha-D-mannose
Step 1 of 2: GDP-mannose 4,6-dehydratase (EC 4.2.1.47). Genes: Gmds (STEDEN_R00393, A0A7K9S5V2)
  GDP-alpha-D-mannose = GDP-4-dehydro-alpha-D-rhamnose + H2O [RHEA:23820]

Not placed at a step:
Other members. Genes: Tsta3 (STEDEN_R11596, A0A7K9RSB4)

Pathway: GDP-L-fucose biosynthesis via de novo pathway (nucleotide-sugar biosynthesis) in Sterrhoptilus dennistouni.
